UMP biosynthesis via salvage pathway in Citrifermentans bremense

Class: Pyrimidine metabolism. Proteins placed by automatic annotation (unreviewed entries).

Sub-pathway: UMP from uracil
Step 1 of 1: uracil phosphoribosyltransferase (EC 2.4.2.9). Genes: upp (GEOBRER4_n0475, A0A6S6M1W8)
  UMP + diphosphate = 5-phospho-alpha-D-ribose 1-diphosphate + uracil [RHEA:13017]
